Urate degradation in Salipiger aestuarii

Class: Purine metabolism. Proteins placed by automatic annotation (unreviewed entries).

Other members. Genes: ATI53_102369 (A0A327Y5Y4)
